Pyridoxal 5'-phosphate salvage in Ramlibacter pinisoli

Class: Cofactor metabolism. Proteins placed by automatic annotation (unreviewed entries).

Sub-pathway: pyridoxal 5'-phosphate from pyridoxine 5'-phosphate
Step 1 of 1: pyridoxal 5'-phosphate synthase (EC 1.4.3.5). Genes: pdxH (GON04_08335, A0A6N8IRU6)
  pyridoxine 5'-phosphate + O2 = pyridoxal 5'-phosphate + H2O2 [RHEA:15149]
  pyridoxamine 5'-phosphate + O2 + H2O = pyridoxal 5'-phosphate + H2O2 + NH4(+) [RHEA:15817]
